GMP biosynthesis in Marinobacter mobilis

Class: Purine metabolism. Proteins placed by automatic annotation (unreviewed entries).

Sub-pathway: GMP from XMP (L-Gln route)
Step 1 of 1: GMP synthase (glutamine-hydrolyzing) (EC 6.3.5.2). Genes: guaA (SAMN04487960_103187, A0A1H2UQF3)
  XMP + L-glutamine + ATP + H2O = GMP + L-glutamate + AMP + diphosphate + 2 H(+) [RHEA:11680]
